Organism: Sorghum bicolor
Source: MapMan bin assignment (PLAZA 5.0)

Genes assigned to this bin (1):
- LOC8076633 (probable ureidoglycolate hydrolase)

MapMan bin: Nucleotide metabolism > purines > catabolism > ureidoglycolate amidohydrolase
Identifier: 6.1.5.10
Parent bin: Nucleotide metabolism > purines > catabolism
